# External stimuli response > symbiont > arbuscule branching > transcription factor (MIG1)

Organism: Solanum lycopersicum
Source: MapMan bin assignment (MapMan store resource 539)

Genes assigned to this bin (6):
LOC101259422, LOC101268315, Solyc01g059960, Solyc01g079370, Solyc05g053420, Solyc06g009610

Identifier: 26.10.2.4
Parent bin: External stimuli response > symbiont > arbuscule branching
